ephrin - ephrin receptor bidirectional signaling axis
Chinchilla lanigera, Rat Genome Database Pathway Ontology annotations

Ephrins and their receptors constitute a bidirectional signaling pathway transducing forward signals through the receptors and reverse signals through the ephrins that influence the behavior of both interacting cells. The Eph/ephrin axis plays important roles in cell morphology, adhesion and migration. Its disruption has been implicated in several human cancers.

Identifier: PW:0000322
Synonyms: eph/ephrin receptor bidirectional signaling axis
Parent terms: is a cell-cell signaling pathway
Evidence codes: ISO sequence orthology

Genes annotated directly (4):
- Efna2 (ephrin A2): ISO from PID; ISO PMID:10792438
- Efna3 (ephrin A3): ISO from PID; ISO PMID:10954848
- Efnb1 (ephrin B1): ISO from PID; ISO PMID:12139920
- Efnb3 (ephrin B3): ISO from PID; ISO PMID:12963092

Genes annotated directly: ISO from PID (80):
- Acp1 (acid phosphatase 1)
- Arhgap35 (Rho GTPase activating protein 35)
- Arhgef15 (Rho guanine nucleotide exchange factor 15)
- Bcar1 (BCAR1 scaffold protein, Cas family member)
- Blk (BLK proto-oncogene, Src family tyrosine kinase)
- Cbl (Cbl proto-oncogene)
- Cdc42 (cell division cycle 42)
- Cdk5 (cyclin dependent kinase 5)
- Crk (CRK proto-oncogene, adaptor protein)
- Crkl (CRK like proto-oncogene, adaptor protein)
- Cxcr4 (C-X-C motif chemokine receptor 4)
- Dnm1 (dynamin 1)
- Efna1 (ephrin A1)
- Efna5 (ephrin A5)
- Efnb2 (ephrin B2)
- Epha1 (EPH receptor A1)
- Epha2 (EPH receptor A2)
- Epha3 (EPH receptor A3)
- Epha4 (EPH receptor A4)
- Epha5 (EPH receptor A5)
- Epha6 (EPH receptor A6)
- Epha7 (EPH receptor A7)
- Epha8 (EPH receptor A8)
- Ephb1 (EPH receptor B1)
- Ephb2 (EPH receptor B2)
- Ephb3 (EPH receptor B3)
- Ephb4 (EPH receptor B4)
- Fga (fibrinogen alpha chain)
- Fgb (fibrinogen beta chain)
- Fgg (fibrinogen gamma chain)
- Fgr (FGR proto-oncogene, Src family tyrosine kinase)
- Fyn (FYN proto-oncogene, Src family tyrosine kinase)
- Grb2 (growth factor receptor bound protein 2)
- Grb7 (growth factor receptor bound protein 7)
- Gria1 (glutamate ionotropic receptor AMPA type subunit 1)
- Hck (HCK proto-oncogene, Src family tyrosine kinase)
- Hras (HRas proto-oncogene, GTPase)
- Inppl1 (inositol polyphosphate phosphatase like 1)
- Itga2b (integrin subunit alpha 2b)
- Itgb3 (integrin subunit beta 3)
- Itsn1 (intersectin 1)
- Kalrn (kalirin RhoGEF kinase)
- Lck (LCK proto-oncogene, Src family tyrosine kinase)
- LOC102027549 (serotransferrin)
- Lyn (LYN proto-oncogene, Src family tyrosine kinase)
- Map2k1 (mitogen-activated protein kinase kinase 1)
- Map2k4 (mitogen-activated protein kinase kinase 4)
- Map3k7 (mitogen-activated protein kinase kinase kinase 7)
- Map4k4 (mitogen-activated protein kinase kinase kinase kinase 4)
- Mapk1 (mitogen-activated protein kinase 1)
- Mapk3 (mitogen-activated protein kinase 3)
- Mapk8 (mitogen-activated protein kinase 8)
- Nck1 (NCK adaptor protein 1)
- Nck2 (NCK adaptor protein 2)
- Ngef (neuronal guanine nucleotide exchange factor)
- Nras (NRAS proto-oncogene, GTPase)
- Pak1 (p21 (RAC1) activated kinase 1)
- Pik3ca (phosphatidylinositol-4,5-bisphosphate 3-kinase catalytic subunit alpha)
- Pik3cg (phosphatidylinositol-4,5-bisphosphate 3-kinase catalytic subunit gamma)
- Pik3r1 (phosphoinositide-3-kinase regulatory subunit 1)
- Pik3r5 (phosphoinositide-3-kinase regulatory subunit 5)
- Pik3r6 (phosphoinositide-3-kinase regulatory subunit 6)
- Plcg1 (phospholipase C gamma 1)
- Ptpn13 (protein tyrosine phosphatase non-receptor type 13)
- Pxn (paxillin)
- Rac1 (Rac family small GTPase 1)
- Rap1a (RAP1A, member of RAS oncogene family)
- Rap1b (RAP1B, member of RAS oncogene family)
- Rasa1 (RAS p21 protein activator 1)
- Rgs3 (regulator of G protein signaling 3)
- Rhoa (ras homolog family member A)
- Rock1 (Rho associated coiled-coil containing protein kinase 1)
- Rras (RAS related)
- Src (SRC proto-oncogene, non-receptor tyrosine kinase)
- Synj1 (synaptojanin 1)
- Tiam1 (TIAM Rac1 associated GEF 1)
- Vav2 (vav guanine nucleotide exchange factor 2)
- Vav3 (vav guanine nucleotide exchange factor 3)
- Wasl (WASP like actin nucleation promoting factor)
- Yes1 (YES proto-oncogene 1, Src family tyrosine kinase)
